Porphyrin metabolism - Marinomonas rhizomae
KEGG pathway mrhi00860
Organism: Marinomonas rhizomae (Prokaryotes > Bacteria > other Gammaproteobacteria > Marinomonas)
Derived from the reference map by orthology, which does not show that the pathway is active here.
Only part of this genome's gene assignments is listed here.
Class: Metabolism > Metabolism of cofactors and vitamins

Porphyrins are a group of chemical compounds with the backbone ring structure consisting of four linked pyrrole units. Metal complexes of porphyrins, as well as those of corrinoids with the one-carbon shorter ring structure, play important biological roles. They include iron-containing heme, magnesium-containing chlorophyll, nickel-containing coenzyme F430 and cobalt-containing cobamide (such as vitamin B12 coenzyme) as shown in this map.

## Heme biosynthesis, plants and bacteria, glutamate => heme (module M00121, complete in this genome)
Step 1: L-Glutamate => L-Glutamyl-tRNA(Glu). Reaction R05578.
Step 2: L-Glutamyl-tRNA(Glu) => (S)-4-Amino-5-oxopentanoate. Reaction R04109.
Step 3: (S)-4-Amino-5-oxopentanoate => 5-Aminolevulinate. 5-Aminolevulinate <=> (S)-4-Amino-5-oxopentanoate (R02272, EC 5.4.3.8). Catalysed by glutamate-1-semialdehyde 2,1-aminomutase: hemL (KDW99_05735).
Step 4: 5-Aminolevulinate => Porphobilinogen. 2 5-Aminolevulinate <=> Porphobilinogen + 2 H2O (R00036, EC 4.2.1.24). Catalysed by porphobilinogen synthase: hemB (KDW99_18120).
Step 5: Porphobilinogen => Hydroxymethylbilane. 4 Porphobilinogen + H2O <=> Hydroxymethylbilane + 4 Ammonia (R00084, EC 2.5.1.61). Catalysed by hydroxymethylbilane synthase: hemC (KDW99_04735).
Step 6: Hydroxymethylbilane => Uroporphyrinogen III. Hydroxymethylbilane <=> Uroporphyrinogen III + H2O (R03165, EC 4.2.1.75). Catalysed by uroporphyrinogen-III synthase: KDW99_04730.
Step 7: Uroporphyrinogen III => Coproporphyrinogen III. Uroporphyrinogen III <=> Coproporphyrinogen III + 4 CO2 (R03197, EC 4.1.1.37). Catalysed by uroporphyrinogen decarboxylase: hemE (KDW99_04875).
Step 8: Coproporphyrinogen III => Protoporphyrinogen IX. Coproporphyrinogen III + Oxygen <=> Protoporphyrinogen IX + 2 CO2 + 2 H2O (R03220, EC 1.3.3.3). Catalysed by coproporphyrinogen III oxidase: hemF (KDW99_00280). Alternatively: Coproporphyrinogen III + 2 S-Adenosyl-L-methionine <=> Protoporphyrinogen IX + 2 CO2 + 2 L-Methionine + 2 5'-Deoxyadenosine (R06895, EC 1.3.98.3). Catalysed by oxygen-independent coproporphyrinogen III oxidase: hemN (KDW99_10210).
Step 9: Protoporphyrinogen IX => Protoporphyrin. Protoporphyrinogen IX + 3 Quinone <=> Protoporphyrin + 3 Hydroquinone (R09489, EC 1.3.5.3). Catalysed by menaquinone-dependent protoporphyrinogen oxidase: hemG (KDW99_06470).
Step 10: Protoporphyrin => Heme. Protoporphyrin + Fe2+ <=> Heme + 2 H+ (R00310, EC 4.98.1.1). Catalysed by protoporphyrin/coproporphyrin ferrochelatase: hemH (KDW99_10115).

## Cobalamin biosynthesis, cobyrinate a,c-diamide => cobalamin (module M00122, complete in this genome)
Step 1: Cob(II)yrinate a,c diamide => Adenosyl cobyrinate a,c diamide. 2 ATP + 2 Cob(II)yrinate a,c diamide + [Reduced NADPH---hemoprotein reductase] <=> 2 Triphosphate + 2 Adenosyl cobyrinate a,c diamide + [Oxidized NADPH---hemoprotein reductase] (R12184, EC 2.5.1.17). Catalysed by cob(I)alamin adenosyltransferase: cobO (KDW99_06155), cobO (KDW99_09875).
Step 2: Adenosyl cobyrinate a,c diamide => Adenosyl cobyrinate hexaamide. Reaction R05225.
Step 3: Adenosyl cobyrinate hexaamide => Adenosyl cobinamide. Reaction R07302.
Step 4: Adenosyl cobinamide => Adenosyl cobinamide phosphate. Adenosyl cobinamide + ATP <=> Adenosyl cobinamide phosphate + ADP (R05221, EC 2.7.1.156). Catalysed by adenosylcobinamide kinase / adenosylcobinamide-phosphate guanylyltransferase: cobU (KDW99_03400). Alternatively: Adenosyl cobinamide + GTP <=> Adenosyl cobinamide phosphate + GDP (R06558, EC 2.7.1.156). Catalysed by adenosylcobinamide kinase / adenosylcobinamide-phosphate guanylyltransferase: cobU.
Step 5: Adenosyl cobinamide phosphate => Adenosine-GDP-cobinamide. Adenosyl cobinamide phosphate + GTP <=> Adenosine-GDP-cobinamide + Diphosphate (R05222, EC 2.7.7.62). Catalysed by adenosylcobinamide kinase / adenosylcobinamide-phosphate guanylyltransferase: cobU.
Step 6: New starting compound: Dimethylbenzimidazole => N1-(5-Phospho-alpha-D-ribosyl)-5,6-dimethylbenzimidazole. Nicotinate D-ribonucleotide + Dimethylbenzimidazole <=> Nicotinate + N1-(5-Phospho-alpha-D-ribosyl)-5,6-dimethylbenzimidazole + H+ (R04148, EC 2.4.2.21). Catalysed by nicotinate-nucleotide--dimethylbenzimidazole phosphoribosyltransferase: cobT (KDW99_06135).
Step 7: N1-(5-Phospho-alpha-D-ribosyl)-5,6-dimethylbenzimidazole => alpha-Ribazole. Reaction R04594.
Step 8: Adenosine-GDP-cobinamide + alpha-Ribazole => Cobamide coenzyme. Reaction R05223.

## Siroheme biosynthesis, glutamyl-tRNA => siroheme (module M00846, partly present)
Step 1: L-Glutamyl-tRNA(Glu) => (S)-4-Amino-5-oxopentanoate. Reaction R04109.
Step 2: (S)-4-Amino-5-oxopentanoate => 5-Aminolevulinate. Reaction R02272 (hemL), as in step 3 of module M00121.
Step 3: 5-Aminolevulinate => Porphobilinogen. Reaction R00036 (hemB), as in step 4 of module M00121.
Step 4: Porphobilinogen => Hydroxymethylbilane. Reaction R00084 (hemC), as in step 5 of module M00121.
Step 5: Hydroxymethylbilane => Uroporphyrinogen III. Reaction R03165 (KDW99_04730), as in step 6 of module M00121.
Step 6: Uroporphyrinogen III => Precorrin 2. 2 S-Adenosyl-L-methionine + Uroporphyrinogen III <=> 2 S-Adenosyl-L-homocysteine + Precorrin 2 (R03194, EC 2.1.1.107). Catalysed by uroporphyrin-III C-methyltransferase / precorrin-2 dehydrogenase / sirohydrochlorin ferrochelatase: cobA (KDW99_14735).
Step 7: Precorrin 2 => Sirohydrochlorin. Precorrin 2 + NAD+ <=> Sirohydrochlorin + NADH + H+ (R03947, EC 1.3.1.76). Catalysed by uroporphyrin-III C-methyltransferase / precorrin-2 dehydrogenase / sirohydrochlorin ferrochelatase: cobA.
Step 8: Sirohydrochlorin => Siroheme. Siroheme + 2 H+ <=> Fe2+ + Sirohydrochlorin (R02864, EC 4.99.1.4). Catalysed by uroporphyrin-III C-methyltransferase / precorrin-2 dehydrogenase / sirohydrochlorin ferrochelatase: cobA.

## Further reactions
* Cobalt-sirohydrochlorin => Cobalt-factor III. Cobalt-sirohydrochlorin + S-Adenosyl-L-methionine <=> Cobalt-factor III + S-Adenosyl-L-homocysteine (R05808, EC 2.1.1.151). Catalysed by precorrin-2/cobalt-factor-2 C20-methyltransferase: cobI (KDW99_15235).
* Cobalt-factor III => Cobalt-precorrin 4. S-Adenosyl-L-methionine + Cobalt-factor III + Reduced acceptor <=> S-Adenosyl-L-homocysteine + Cobalt-precorrin 4 + Acceptor (R11580, EC 2.1.1.272). Catalysed by precorrin-3B C17-methyltransferase / cobalt-factor III methyltransferase: cobJ (KDW99_05980).
* Cobalt-precorrin 4 => Cobalt-precorrin 5A. Cobalt-precorrin 4 + S-Adenosyl-L-methionine <=> Cobalt-precorrin 5A + S-Adenosyl-L-homocysteine (R05810, EC 2.1.1.271). Catalysed by precorrin-4/cobalt-precorrin-4 C11-methyltransferase: cobM (KDW99_05985).
* Cobalt-precorrin 5B => Cobalt-precorrin 6. Cobalt-precorrin 5B + S-Adenosyl-L-methionine <=> Cobalt-precorrin 6 + S-Adenosyl-L-homocysteine (R07773, EC 2.1.1.195). Catalysed by cobalt-precorrin-5B (C1)-methyltransferase: KDW99_15255.
* Cobalt-dihydro-precorrin 6 => Cobalt-precorrin 7. Cobalt-dihydro-precorrin 6 + S-Adenosyl-L-methionine <=> Cobalt-precorrin 7 + S-Adenosyl-L-homocysteine + CO2 (R07774, EC 2.1.1.196). Catalysed by precorrin-6B C5,15-methyltransferase / cobalt-precorrin-6B C5,C15-methyltransferase: cbiE (KDW99_15240).
* Cobalt-precorrin 7 => Cobalt-precorrin 8. Cobalt-precorrin 7 + S-Adenosyl-L-methionine <=> Cobalt-precorrin 8 + S-Adenosyl-L-homocysteine (R07775, EC 2.1.1.289). Catalysed by precorrin-6B C5,15-methyltransferase / cobalt-precorrin-6B C5,C15-methyltransferase: cbiE.
* Precorrin 2 => Precorrin 3A. S-Adenosyl-L-methionine + Precorrin 2 <=> S-Adenosyl-L-homocysteine + Precorrin 3A + H+ (R03948, EC 2.1.1.130). Catalysed by precorrin-2/cobalt-factor-2 C20-methyltransferase: cobI.
* Precorrin 3B => Precorrin 4. S-Adenosyl-L-methionine + Precorrin 3B <=> S-Adenosyl-L-homocysteine + Precorrin 4 (R05180, EC 2.1.1.131). Catalysed by precorrin-3B C17-methyltransferase / cobalt-factor III methyltransferase: cobJ.
* Precorrin 4 => Precorrin 5. S-Adenosyl-L-methionine + Precorrin 4 <=> S-Adenosyl-L-homocysteine + Precorrin 5 (R05181, EC 2.1.1.133). Catalysed by precorrin-4/cobalt-precorrin-4 C11-methyltransferase: cobM.
* Precorrin 6Y => Precorrin 8X. 2 S-Adenosyl-L-methionine + Precorrin 6Y <=> 2 S-Adenosyl-L-homocysteine + Precorrin 8X + CO2 (R05149, EC 2.1.1.132). Catalysed by precorrin-6B C5,15-methyltransferase / cobalt-precorrin-6B C5,C15-methyltransferase: cbiE.
* Hydrogenobyrinate a,c diamide => Cob(II)yrinate a,c diamide. Hydrogenobyrinate a,c diamide + Cobalt ion + ATP + H2O <=> Cob(II)yrinate a,c diamide + Orthophosphate + ADP + H+ (R05227, EC 6.6.1.2). Catalysed by cobaltochelatase CobN: cobN (KDW99_05995).
* Coproporphyrin III => Fe-coproporphyrin III. Fe-coproporphyrin III + 2 H+ <=> Coproporphyrin III + Fe2+ (R11329, EC 4.99.1.9). Catalysed by protoporphyrin/coproporphyrin ferrochelatase: hemH.
* Cob(I)yrinate a,c diamide => Adenosyl cobyrinate a,c diamide. Cob(I)yrinate a,c diamide + ATP <=> Adenosyl cobyrinate a,c diamide + Triphosphate (R05220, EC 2.5.1.17). Catalysed by cob(I)alamin adenosyltransferase: cobO.
* Uroporphyrinogen I => Coproporphyrinogen I. Uroporphyrinogen I <=> Coproporphyrinogen I + 4 CO2 (R04972, EC 4.1.1.37). Catalysed by uroporphyrinogen decarboxylase: hemE.
* Fe2+ => Fe3+. Oxygen + 4 Fe2+ + 4 H+ <=> 4 Fe3+ + 2 H2O (R00078, EC 1.16.3.1). Catalysed by bacterioferritin: bfr (KDW99_07160), bfr (KDW99_07165).
* Heme => Heme O. Heme + H2O + trans,trans-Farnesyl diphosphate <=> Heme O + Diphosphate (R07411, EC 2.5.1.141). Catalysed by heme o synthase: cyoE (KDW99_00405).
* Cob(I)alamin => Cobamide coenzyme. ATP + Cob(I)alamin <=> Triphosphate + Cobamide coenzyme (R01492, EC 2.5.1.17). Catalysed by cob(I)alamin adenosyltransferase: cobO.
* Cobinamide => Adenosyl cobinamide. ATP + Cobinamide <=> Triphosphate + Adenosyl cobinamide (R07268, EC 2.5.1.17). Catalysed by cob(I)alamin adenosyltransferase: cobO.

## Modules complete in this genome
* Heme biosynthesis, plants and bacteria, glutamate => heme (M00121)
* Cobalamin biosynthesis, cobyrinate a,c-diamide => cobalamin (M00122)
